Organism: Arabidopsis thaliana
Source: MapMan bin assignment (Mercator4 X4, Ensembl Plants 39)

Apoprotein PsaA (1):
- psaA (photosystem I P700 chlorophyll a apoprotein A1)

Apoprotein PsaB (1):
psaB

Component PsaC (1):
- psaC (photosystem I subunit VII)

Component PsaD (1):
- PSAD-1 (photosystem I subunit D-1)

Component PsaE (2):
- PSAE-1 (Photosystem I reaction centre subunit IV / PsaE protein)
- PSAE-2 (photosystem I subunit E-2)

Component PsaG (1):
PSAG

Component PsaH (1):
- PSAH2 (photosystem I subunit H2)

Component PsaI (1):
psaI

Component PsaJ (1):
- psaJ (photosystem I subunit IX)

Component PsaL (1):
PSAL

Component PsaN (1):
- PSAN (photosystem I reaction center subunit PSI-N, chloroplast, putative / PSI-N, putative (PSAN))

MapMan bin: Photosynthesis > photophosphorylation > photosystem I > PS-I complex
Identifier: 1.1.4.2
Parent bin: Photosynthesis > photophosphorylation > photosystem I
Child terms with annotated genes: Photosynthesis > photophosphorylation > photosystem I > PS-I complex > apoprotein PsaA (1); Photosynthesis > photophosphorylation > photosystem I > PS-I complex > apoprotein PsaB (1); Photosynthesis > photophosphorylation > photosystem I > PS-I complex > component PsaC (1); Photosynthesis > photophosphorylation > photosystem I > PS-I complex > component PsaD (1); Photosynthesis > photophosphorylation > photosystem I > PS-I complex > component PsaE (2); Photosynthesis > photophosphorylation > photosystem I > PS-I complex > component PsaG (1); Photosynthesis > photophosphorylation > photosystem I > PS-I complex > component PsaH (1); Photosynthesis > photophosphorylation > photosystem I > PS-I complex > component PsaI (1); Photosynthesis > photophosphorylation > photosystem I > PS-I complex > component PsaJ (1); Photosynthesis > photophosphorylation > photosystem I > PS-I complex > component PsaL (1); Photosynthesis > photophosphorylation > photosystem I > PS-I complex > component PsaN (1)
